L-proline biosynthesis in Pedobacter heparinus DSM 2366

Class: Amino-acid biosynthesis. Proteins placed by automatic annotation (unreviewed entries).

Sub-pathway: L-glutamate 5-semialdehyde from L-glutamate
Step 2 of 2: glutamate-5-semialdehyde dehydrogenase (EC 1.2.1.41). Genes: proA (Phep_2337, C6XYQ9)
  L-glutamate 5-semialdehyde + phosphate + NADP(+) = L-glutamyl 5-phosphate + NADPH + H(+) [RHEA:19541]

Sub-pathway: L-proline from L-glutamate 5-semialdehyde
Step 1 of 1: pyrroline-5-carboxylate reductase (EC 1.5.1.2). Genes: proC (Phep_4204, C6XX89)
  L-proline + NAD(+) = (S)-1-pyrroline-5-carboxylate + NADH + 2 H(+) [RHEA:14105]
  L-proline + NADP(+) = (S)-1-pyrroline-5-carboxylate + NADPH + 2 H(+) [RHEA:14109]
